Organism: Zygosaccharomyces mellis. Proteins placed by automatic annotation (unreviewed entries).

Sub-pathway: succinate from succinyl-CoA (ligase route)
Step 1 of 1: succinate--CoA ligase (ADP-forming) (EC 6.2.1.5). Genes: LSC1 (ZYGM_002214, A0A4C2E1L0), LSC2 (ZYGM_001565, A0A4C2EF57)
  succinate + ATP + CoA = succinyl-CoA + ADP + phosphate [RHEA:17661]

Sub-pathway: fumarate from succinate (eukaryal route)
Step 1 of 1: succinate dehydrogenase (EC 1.3.5.1). Genes: SDH1 (ZYGM_003238, A0A4C2E737), SDH2 (ZYGM_003216, A0A4C2E9B3)
  a quinone + succinate = fumarate + a quinol [RHEA:40523]

Pathway: tricarboxylic acid cycle (carbohydrate metabolism) in Zygosaccharomyces mellis.
